Organism: Beggiatoa leptomitoformis D-402, genome GCF_001305575.3 (Gammaproteobacteria); 3 of 4 orthologous groups of one pathway present.

- ProB, Glutamate 5-kinase (COG0263; EC 2.7.2.11): AL038_RS03100 (WP_062148880.1, 374 aa)
- ProA, Gamma-glutamyl phosphate reductase (COG0014; EC 1.2.1.41): AL038_RS05105 (WP_062149946.1, 418 aa)
- ProC, Pyrroline-5-carboxylate reductase (COG0345; EC 1.5.1.2): AL038_RS17055 (WP_062154872.1, 275 aa)
Not found in this genome: OCDMu (COG2423)

Pathway or system: Proline biosynthesis.
